One subsystem of AGORA2 Peptoniphilus obesi ph1, a genome-scale metabolic model of Peptoniphilus obesi ph1, version 2.01: 8 reactions and 7 genes.
Reactions are grouped by the subsystem they have in other AGORA2 strains.

1. Phosphoribosylaminoimidazolecarboxamide Formyltransferase, EC 2.1.2.3
   10-Formyltetrahydrofolate + 5-Amino-1-(5-Phospho-D-ribosyl)imidazole-4-carboxamide ⇌ 5-Formamido-1-(5-phospho-D-ribosyl)imidazole-4-carboxamide + 5,6,7,8-Tetrahydrofolate  (cytoplasm)
   Genes: HGPB_RS02550 and HGPB_RS02550

2. IMP Cyclohydrolase, EC 2.1.2.3, 3.5.4.10
   H2O + IMP ⇌ 5-Formamido-1-(5-phospho-D-ribosyl)imidazole-4-carboxamide  (cytoplasm)
   Genes: HGPB_RS02550 and HGPB_RS02550

3. phosphoribosylglycinamide formyltransferase, irreversible, EC 2.1.2.2
   10-Formyltetrahydrofolate + N1-(5-Phospho-D-ribosyl)glycinamide → N2-Formyl-N1-(5-phospho-D-ribosyl)glycinamide + H+ + 5,6,7,8-Tetrahydrofolate  (cytoplasm)
   Genes: HGPB_RS02555

4. Phosphoribosylformylglycinamidine Synthase, EC 6.3.5.3
   ATP + N2-Formyl-N1-(5-phospho-D-ribosyl)glycinamide + L-glutamine + H2O → ADP + 2-(Formamido)-N1-(5-phospho-D-ribosyl)acetamidine + L-glutamate + H+ + phosphate  (cytoplasm)
   Genes: unknown gene and HGPB_RS02545 and HGPB_RS02545

5. phosphoribosylaminoimidazole synthase, EC 6.3.3.1
   ATP + 2-(Formamido)-N1-(5-phospho-D-ribosyl)acetamidine → ADP + 5-amino-1-(5-phospho-D-ribosyl)imidazole + 2 H+ + phosphate  (cytoplasm)
   Genes: HGPB_RS02560

6. Phosphoribosylaminoimidazole carboxylase, EC 4.1.1.21
   5-amino-1-(5-phospho-D-ribosyl)imidazole + ATP + Bicarbonate → 5-amino-1-(5-phospho-D-ribosyl)imidazole-4-carboxylate + ADP + H+ + phosphate  (cytoplasm)
   Genes: unknown gene and HGPB_RS04345

7. phosphoribosylaminoimidazolesuccinocarboxamide synthase, EC 6.3.2.6
   5-amino-1-(5-phospho-D-ribosyl)imidazole-4-carboxylate + L-aspartate + ATP → (S)-2-[5-Amino-1-(5-phospho-D-ribosyl)imidazole-4-carboxamido]succinate + ADP + H+ + phosphate  (cytoplasm)
   Genes: HGPB_RS03115

8. Glutamine Phosphoribosyldiphosphate Amidotransferase, EC 2.4.2.14
   L-glutamine + H2O + 5-Phospho-alpha-D-ribose 1-diphosphate → L-glutamate + Diphosphate + 5-Phospho-beta-D-ribosylamine  (cytoplasm)
   Genes: HGPB_RS02565

Subsystem: Purine synthesis